L-tryptophan degradation via kynurenine pathway in Knoellia remsis

Class: Amino-acid degradation. Proteins placed by automatic annotation (unreviewed entries).

Sub-pathway: L-kynurenine from L-tryptophan
Step 1 of 2: tryptophan 2,3-dioxygenase (EC 1.13.11.11). Genes: kynA (BCF74_11746, A0A2T0UGG8)
  L-tryptophan + O2 = N-formyl-L-kynurenine [RHEA:24536]
